Organism: Lactuca sativa
Source: MapMan bin assignment (PLAZA 5.0)

Genes assigned to this bin (1):
- Lsat_1_v5_gn_7_27381

MapMan bin: Coenzyme metabolism > phylloquinone biosynthesis > 2-succinylbenzoate:CoA ligase (MenE)
Identifier: 7.14.4
Parent bin: Coenzyme metabolism > phylloquinone biosynthesis
